Organism: Mus musculus (translated from human by orthology)
Evidence: text mining, prediction, high-throughput screens or automatic expansion of pathway diagrams; not curated as such by hand

Text-mined or predicted regulation:
- Transcription factors without a cited paper, each regulates transcription of [this gene product]: Ctcf, E2f4, Ets1, Gata2, Prdm14, Tfap2c [PAZAR, DoRothEA confidence D]; Elf1 [ENCODE-proximal]

Target: Rex2
Identifier: A2AWF2